guanosine deoxyribonucleotides de novo biosynthesis II in Enterocloster clostridioformis
Subsystem of YL32 (AGStecher/OMM12-Resource), a genome-scale metabolic model of Enterocloster clostridioformis. It holds 21 reactions and 4 genes.

reaction | equation | compartment | EC | gene rule | PMID
ATP:2'-deoxy-5-hydroxymethylcytidine-5'-diphosphate phosphotransferase | ATP + 2'-Deoxy-5-hydroxymethylcytidine-5'-diphosphate <-> ADP + 2'-Deoxy-5-hydroxymethylcytidine-5'-triphosphate | cytosol | 2.7.4.6 | QQR02996_1 | -
ATP:UDP phosphotransferase | ATP + UDP <-> ADP + UTP | cytosol | 2.7.4.6 | QQR02996_1 | -
Anaerobic Uridine desoxribonucleotide-triphosphate reductase | H+ + Formate + UTP -> H2O + CO2 + dUTP | cytosol | 1.1.98.6 | QQR02327_1 | -
ATP:dUDP phosphotransferase | ATP + dUDP <-> ADP + dUTP | cytosol | 2.7.4.6 | QQR02996_1 | -
ATP:GDP phosphotransferase | ATP + GDP <-> ADP + GTP | cytosol | 2.7.4.6 | QQR02996_1 | -
ATP:nucleoside-diphosphate phosphotransferase | ATP + NDP <-> ADP + NTP | cytosol | 2.7.4.6 | QQR02996_1 | -
ATP:CDP phosphotransferase | ATP + CDP <-> ADP + CTP | cytosol | 2.7.4.6 | QQR02996_1 | -
Anaerobic Cytosine desoxribonucleotide-triphosphate reductase | H+ + Formate + CTP -> H2O + CO2 + dCTP | cytosol | 1.1.98.6 | QQR02327_1 | -
ATP:dCDP phosphotransferase | ATP + dCDP <-> ADP + dCTP | cytosol | 2.7.4.6 | QQR02996_1 | -
ATP:IDP phosphotransferase | ATP + IDP <-> ADP + ITP | cytosol | 2.7.4.6 | QQR02996_1 | -
ATP:dTDP phosphotransferase | ATP + dTDP <-> ADP + TTP | cytosol | 2.7.4.6 | QQR02996_1 | -
ATP:dIDP phosphotransferase | ATP + dIDP <-> ADP + dITP | cytosol | 2.7.4.6 | QQR02996_1 | -
Anaerobic Adenosine desoxribonucleotide-triphosphate reductase | H+ + ATP + Formate -> H2O + CO2 + dATP | cytosol | 1.1.98.6 | QQR02327_1 | -
ATP:dADP phosphotransferase | ATP + dADP <-> ADP + dATP | cytosol | 2.7.4.6 | QQR02996_1 | -
Anaerobic Guanine desoxribonucleotide-triphosphate reductase | H+ + Formate + GTP -> H2O + CO2 + dGTP | cytosol | 1.1.98.6 | QQR02327_1 | -
ATP:dGDP phosphotransferase | ATP + dGDP <-> ADP + dGTP | cytosol | 2.7.4.6 | QQR02996_1 | -
2'-Deoxyadenosine 5'-diphosphate:oxidized-thioredoxin 2'-oxidoreductase | ADP + trdrd -> H2O + dADP + trdox | cytosol | 1.17.4.1 | QQR03382_1 and QQR03383_1 | -
2'-Deoxyribonucleoside diphosphate:oxidized-thioredoxin 2'-oxidoreductase | H2O + trdox + 2'-Deoxyribonucleoside diphosphate <-> trdrd + Ribonucleoside diphosphate | cytosol | 1.17.4.1 | QQR03382_1 and QQR03383_1 | -
2'-Deoxyguanosine 5'-diphosphate:oxidized-thioredoxin 2'-oxidoreductase | GDP + trdrd -> H2O + dGDP + trdox | cytosol | 1.17.4.1 | QQR03382_1 and QQR03383_1 | -
2'-Deoxyuridine 5'-diphosphate:oxidized-thioredoxin 2'-oxidoreductase | UDP + trdrd -> H2O + dUDP + trdox | cytosol | 1.17.4.1 | QQR03382_1 and QQR03383_1 | -
2'-Deoxycytidine diphosphate:oxidized-thioredoxin 2'-oxidoreductase | CDP + trdrd -> H2O + dCDP + trdox | cytosol | 1.17.4.1 | QQR03382_1 and QQR03383_1 | -

Genes: QQR02996_1, QQR03382_1, QQR03383_1, QQR02327_1